UMP biosynthesis via salvage pathway in Mesoplasma corruscae

Class: Pyrimidine metabolism. Proteins placed by automatic annotation (unreviewed entries).

Sub-pathway: UMP from uracil
Step 1 of 1: uracil phosphoribosyltransferase (EC 2.4.2.9). Genes: upp (MCORR_v1c02090, A0A2S5RH06)
  UMP + diphosphate = 5-phospho-alpha-D-ribose 1-diphosphate + uracil [RHEA:13017]

Sub-pathway: UMP from uridine
Step 1 of 1: uridine/cytidine kinase (EC 2.7.1.48). Genes: udk (MCORR_v1c06810, A0A2S5REB7)
  uridine + ATP = UMP + ADP + H(+) [RHEA:16825]
  cytidine + ATP = CMP + ADP + H(+) [RHEA:24674]
